7,8-dihydroneopterin triphosphate biosynthesis in Mycena indigotica

Class: Cofactor biosynthesis. Proteins placed by automatic annotation (unreviewed entries).

Other members. Genes: MIND_00719100 (A0A8H6SLD0)
